# Spliceosome - Carlito syrichta (Philippine tarsier)
KEGG pathway csyr03040
Organism: Carlito syrichta (Philippine tarsier) (Eukaryotes > Animals > Mammals > Primates)
Projected from a reference pathway through KEGG orthologs, so not all of it need apply to this organism.
Class: Genetic Information Processing > Transcription

Genes:
- HSPA6 (103256412): heat shock 70 kDa protein 6 [K03283]
- 103258643: heat shock 70 kDa protein 1-like [K03283]
- 103258654: LOW QUALITY PROTEIN: heat shock 70 kDa protein 1-like [K03283]
- 103260333: LOW QUALITY PROTEIN: heat shock 70 kDa protein II-like [K03283]
- 103271292: LOW QUALITY PROTEIN: heat shock 70 kDa protein 1-like [K03283]
- 103275796: heat shock cognate 71 kDa protein isoform X2 [K03283]
- SNW1 (103265674): SNW domain-containing protein 1 isoform X1 [K06063]
- PPIE (103256521): peptidyl-prolyl cis-trans isomerase E isoform X1 [K09564; EC 5.2.1.8]
- PPIH (103275196): peptidyl-prolyl cis-trans isomerase H isoform X1 [K09567; EC 5.2.1.8]
- PRPF19 (103249432): pre-mRNA-processing factor 19 [K10599; EC 2.3.2.27]
- SNRPB (103253596): small nuclear ribonucleoprotein-associated proteins B and B' isoform X3 [K11086]
- SNRPD1 (103251272): small nuclear ribonucleoprotein D1 [K11087]
- SNRPD3 (103271622): small nuclear ribonucleoprotein Sm D3 isoform X1 [K11088]
- SNRPA (103259560): U1 small nuclear ribonucleoprotein A [K11091]
- SNRPA1 (103271048): U2 small nuclear ribonucleoprotein A' [K11092]
- SNRPC (103269233): U1 small nuclear ribonucleoprotein C [K11095]
- SNRPD2 (103268820): small nuclear ribonucleoprotein D2 [K11096]
- SNRPE (103266442): small nuclear ribonucleoprotein E isoform X1 [K11097]
- 110594536: small nuclear ribonucleoprotein E-like [K11097]
- 110596444: small nuclear ribonucleoprotein E-like [K11097]
- 103249852: small nuclear ribonucleoprotein F-like [K11098]
- 103261404: small nuclear ribonucleoprotein F-like [K11098]
- 103261915: small nuclear ribonucleoprotein F [K11098]
- 103263179: uncharacterized protein LOC103263179 [K11098]
- 103269244: small nuclear ribonucleoprotein F-like [K11098]
- 103276912: small nuclear ribonucleoprotein F-like [K11098]
- SNRPG (103264661): small nuclear ribonucleoprotein G isoform X1 [K11099]
- SART1 (103263332): U4/U6.U5 tri-snRNP-associated protein 1 [K11984]
- LSM2 (103258635): U6 snRNA-associated Sm-like protein LSm2 [K12621]
- LSM3 (103273174): U6 snRNA-associated Sm-like protein LSm3 [K12622]
- LSM4 (103249522): U6 snRNA-associated Sm-like protein LSm4 [K12623]
- LSM5 (103259273): U6 snRNA-associated Sm-like protein LSm5 isoform X1 [K12624]
- LSM6 (103255282): U6 snRNA-associated Sm-like protein LSm6 isoform X2 [K12625]
- 110595208: U6 snRNA-associated Sm-like protein LSm6 [K12625]
- LSM7 (103250950): U6 snRNA-associated Sm-like protein LSm7 [K12626]
- LSM8 (103267959): LSM8 homolog, U6 small nuclear RNA associated [K12627]
- PRPF4 (103259671): U4/U6 small nuclear ribonucleoprotein PRP4 [K12662]
- PPIL1 (103266972): peptidyl-prolyl cis-trans isomerase-like 1 [K12733; EC 5.2.1.8]
- 103250639: LOW QUALITY PROTEIN: heterogeneous nuclear ribonucleoprotein A1-like [K12741]
- 103258069: LOW QUALITY PROTEIN: heterogeneous nuclear ribonucleoprotein A1-like [K12741]
- 103258348: heterogeneous nuclear ribonucleoprotein A3-like [K12741]
- 103260769: heterogeneous nuclear ribonucleoprotein A3-like isoform X1 [K12741]
- HNRNPA1 (103262914): heterogeneous nuclear ribonucleoprotein A1 isoform X2 [K12741]
- HNRNPA3 (103263187): heterogeneous nuclear ribonucleoprotein A3 isoform X1 [K12741]
- DDX46 (103260349): probable ATP-dependent RNA helicase DDX46 [K12811; EC 5.6.2.7]
- DDX39B (103270145): spliceosome RNA helicase DDX39B isoform X1 [K12812; EC 5.6.2.7]
- DHX16 (103249231): putative pre-mRNA-splicing factor ATP-dependent RNA helicase DHX16 [K12813; EC 5.6.2.6]
- DHX38 (103264544): pre-mRNA-splicing factor ATP-dependent RNA helicase PRP16 [K12815; EC 5.6.2.6]
- CDC40 (103271560): pre-mRNA-processing factor 17 [K12816]
- PRPF18 (103255272): pre-mRNA-splicing factor 18 [K12817]
- DHX8 (103260659): ATP-dependent RNA helicase DHX8 isoform X1 [K12818; EC 5.6.2.6]
- SLU7 (103269677): pre-mRNA-processing factor SLU7 [K12819]
- DHX15 (103261863): pre-mRNA-splicing factor ATP-dependent RNA helicase DHX15 [K12820; EC 5.6.2.6]
- PRPF40B (103267320): pre-mRNA-processing factor 40 [K12821]
- PRPF40A (103273636): pre-mRNA-processing factor 40 [K12821]
- RBM25 (103272107): RNA-binding protein 25 [K12822]
- DDX5 (103262798): probable ATP-dependent RNA helicase DDX5 [K12823; EC 5.6.2.7]
- TCERG1 (103251710): transcription elongation regulator 1 [K12824]
- SF3A1 (103258509): splicing factor 3A subunit 1 [K12825]
- SF3A2 (103250159): splicing factor 3A subunit 2 [K12826]
- SF3A3 (103263984): splicing factor 3A subunit 3 [K12827]
- SF3B1 (103265415): splicing factor 3B subunit 1 [K12828]
- SF3B2 (103263336): splicing factor 3B subunit 2 [K12829]
- SF3B3 (103265657): splicing factor 3B subunit 3 [K12830]
- SF3B4 (103256417): splicing factor 3B subunit 4 [K12831]
- SF3B5 (103254423): splicing factor 3B subunit 5 [K12832]
- SF3B6 (103262631): pre-mRNA branch site protein p14 [K12833]
- PHF5A (103249767): PHD finger-like domain-containing protein 5A [K12834]
- DDX42 (103252069): ATP-dependent RNA helicase DDX42 isoform X1 [K12835; EC 5.6.2.7]
- U2AF1 (103273537): splicing factor U2AF 35 kDa subunit [K12836]
- U2AF2 (103252896): splicing factor U2AF 65 kDa subunit [K12837]
- PUF60 (103259051): poly(U)-binding-splicing factor PUF60 [K12838]
- SMNDC1 (103264194): survival of motor neuron-related-splicing factor 30 [K12839]
- RBM17 (103272170): splicing factor 45 [K12840]
- CHERP (103250189): calcium homeostasis endoplasmic reticulum protein [K12841]
- U2SURP (103275110): U2-associated protein SR140 [K12842]
- PRPF3 (103265776): U4/U6 small nuclear ribonucleoprotein PRP3 [K12843]
- PRPF31 (103276461): U4/U6 small nuclear ribonucleoprotein PRP31 [K12844]
- SNU13 (103264359): U4/U6 small nuclear ribonucleoprotein SNU13 [K12845]
- SNRNP27 (103264672): U4/U6.U5 tri-snRNP-associated protein 3 [K12846]
- USP39 (103250142): U4/U6.U5 tri-snRNP-associated protein 2 [K12847]
- ZMAT2 (103277097): U4/U6.U5 tri-snRNP component SNU23 [K12848]
- PRPF38A (103270016): pre-mRNA-splicing factor 38A [K12849]
- PRPF38B (103272184): pre-mRNA-splicing factor 38B [K12850]
- EFTUD2 (103258860): 116 kDa U5 small nuclear ribonucleoprotein component [K12852]
- SNRNP200 (103261396): U5 small nuclear ribonucleoprotein 200 kDa helicase [K12854; EC 5.6.2.6]
- PRPF6 (103262139): pre-mRNA-processing factor 6 [K12855]
- PRPF8 (103275957): pre-mRNA-processing factor 8 [K12856]
- SNRNP40 (103258719): Prp8 binding protein [K12857]
- DDX23 (103273460): probable ATP-dependent RNA helicase DDX23 [K12858; EC 5.6.2.7]
- TXNL4A (103266602): U5 snRNP protein, DIM1 family [K12859]
- CDC5L (103271239): cell division cycle 5-like protein isoform X1 [K12860]
- 103257093: pre-mRNA-splicing factor SPF27 [K12861]
- 103267413: pre-mRNA-splicing factor SPF27 isoform X1 [K12861]
- PLRG1 (103268046): pleiotropic regulator 1 isoform X2 [K12862]
- 103252262: protein CWC15 [K12863]
- CWC15 (103262347): protein CWC15 [K12863]
- 103271046: beta-catenin-like protein 1 [K12864]
- PQBP1 (103268710): polyglutamine-binding protein 1 [K12865]
- WBP11 (103273760): WW domain-binding protein 11 [K12866]
- XAB2 (103252247): pre-mRNA-splicing factor SYF1 [K12867]
- 103275661: pre-mRNA-splicing factor SYF2 [K12868]
- CRNKL1 (103254692): crooked neck [K12869]
- 103268884: pre-mRNA-splicing factor ISY1 [K12870]
- CCDC12 (103273787): coiled-coil domain-containing protein 12 [K12871]
- RBM22 (103266108): pre-mRNA-splicing factor RBM22/SLT11 [K12872]
- BUD31 (103259473): bud site selection protein 31 [K12873]
- AQR (103268332): intron-binding protein aquarius [K12874]
- ACIN1 (103270259): apoptotic chromatin condensation inducer in the nucleus isoform X1 [K12875]
- RBM8A (103268451): RNA-binding protein 8A isoform X3 [K12876]
- MAGOH (103255437): protein mago nashi homolog [K12877]
- 103267487: protein mago nashi homolog isoform X1 [K12877]
- 103276272: LOW QUALITY PROTEIN: protein mago nashi homolog [K12877]
- THOC1 (103272757): THO complex subunit 1 isoform X1 [K12878]
- THOC2 (103265496): THO complex subunit 2 isoform X2 [K12879]
- THOC3 (103275985): THO complex subunit 3 isoform X1 [K12880]
- ALYREF (103262781): THO complex subunit 4 [K12881]
- NCBP1 (103256165): nuclear cap-binding protein subunit 1 [K12882]
- NCBP2 (103276704): nuclear cap-binding protein subunit 2 isoform X2 [K12883]
- 110594771: nuclear cap-binding protein subunit 2-like [K12883]
- HNRNPC (103258806): heterogeneous nuclear ribonucleoprotein C1/C2 [K12884]
- 103264725: heterogeneous nuclear ribonucleoprotein C1/C2 [K12884]
- 103265797: heterogeneous nuclear ribonucleoprotein G [K12885]
- RBMX (103272730): heterogeneous nuclear ribonucleoprotein G [K12885]
- HNRNPK (103252308): heterogeneous nuclear ribonucleoprotein K [K12886]
- 103259919: heterogeneous nuclear ribonucleoprotein K [K12886]
- HNRNPM (103266333): heterogeneous nuclear ribonucleoprotein M [K12887]
- HNRNPU (103268181): heterogeneous nuclear ribonucleoprotein U [K12888]
- PCBP1 (103264668): poly(rC)-binding protein 1 isoform X1 [K12889]
- SRSF1 (103260406): serine/arginine-rich splicing factor 1 isoform X1 [K12890]
- 103266661: serine/arginine-rich splicing factor 2/8 [K12891]
- SRSF2 (103267648): LOW QUALITY PROTEIN: serine/arginine-rich splicing factor 2 [K12891]
- SRSF3 (103251432): serine/arginine-rich splicing factor 3 [K12892]
- SRSF5 (103254235): serine/arginine-rich splicing factor 5 isoform X1 [K12893]
- SRSF4 (103255731): serine/arginine-rich splicing factor 4 isoform X1 [K12893]
- SRSF6 (103262951): serine/arginine-rich splicing factor 6 [K12893]
- SRSF7 (103270599): serine/arginine-rich splicing factor 7 isoform X1 [K12896]
- TRA2B (103260889): transformer-2 protein [K12897]
- TRA2A (103268600): transformer-2 protein [K12897]
- SRSF10 (103264485): serine/arginine-rich splicing factor 10 [K12900]
- EIF4A3 (103257487): eukaryotic initiation factor 4A-III [K13025; EC 5.6.2.7]
- FUS (103264395): RNA-binding protein FUS [K13098]
- GPKOW (103265038): G patch domain and KOW motifs-containing protein [K13101]
- BUD13 (103258200): pre-mRNA-splicing factor CWC26 [K13106]
- RBMX2 (103274005): RNA-binding motif protein, X-linked 2 [K13107]
- SNIP1 (103263994): smad nuclear-interacting protein 1 [K13108]
- THOC5 (103249212): THO complex subunit 5 homolog isoform X1 [K13174]
- THOC6 (103252042): THO complex subunit 6 homolog isoform X1 [K13175]
- THOC7 (103254117): THO complex subunit 7 homolog isoform X1 [K13176]
- CASC3 (103272965): protein CASC3 [K14323]
- 103251154: serine/arginine-rich splicing factor 9 [K21123]
- CWC25 (103268832): pre-mRNA-splicing factor CWC25 [K28450]
- YJU2 (103251006): splicing factor YJU2 [K28527]
